# Phenylalanine, tyrosine and tryptophan biosynthesis - Flavobacterium magnum
KEGG pathway fmg00400
Organism: Flavobacterium magnum (Prokaryotes > Bacteria > Bacteroidota > Flavobacterium)
Genes are placed on KEGG's reference pathway by orthology. The organism may not use every step.
Only part of this genome's gene assignments is listed here.
Class: Metabolism > Amino acid metabolism

## Reactions
* 2-Dehydro-3-deoxy-D-arabino-heptonate 7-phosphate => 3-Dehydroquinate. 2-Dehydro-3-deoxy-D-arabino-heptonate 7-phosphate <=> 3-Dehydroquinate + Orthophosphate (R03083, EC 4.2.3.4). Catalysed by 3-dehydroquinate synthase: aroB (HYN48_12660).
* 3-Dehydroquinate <=> 3-Dehydroshikimate. 3-Dehydroquinate <=> 3-Dehydroshikimate + H2O (R03084, EC 4.2.1.10). Catalysed by 3-dehydroquinate dehydratase II: HYN48_15025.
* Phenylpyruvate <=> L-Phenylalanine. L-Phenylalanine + 2-Oxoglutarate <=> Phenylpyruvate + L-Glutamate (R00694, EC 2.6.1.1). Catalysed by aspartate aminotransferase: HYN48_01605, HYN48_14480.
* 3-(4-Hydroxyphenyl)pyruvate <=> L-Tyrosine. L-Tyrosine + 2-Oxoglutarate <=> 3-(4-Hydroxyphenyl)pyruvate + L-Glutamate (R00734, EC 2.6.1.1). Catalysed by aspartate aminotransferase: HYN48_01605, HYN48_14480.
